Organism: Cicer arietinum ICC4958
Source: Carietinum_icc4958Cyc enzyme list, placed on PMN pathways by enzyme name (computationally predicted pathway/genome database)

Steps:
1. methylglyoxal + glutathione => (R)-S-lactoylglutathione (EC 4.4.1.5)
   enzyme: glyoxalase I, encoded by Ca_13106, Ca_23416, Ca_14622, Ca_02224, Ca_15748, Ca_16878, Ca_20619, Ca_29467, Ca_21663, Ca_18304, Ca_22054, Ca_18402, Ca_22210, Ca_23071
   follows step 2
2. (R)-S-lactoylglutathione + H2O => H+ + glutathione + (R)-lactate (EC 3.1.2.6)
   enzyme: Hydroxyacylglutathione hydrolase, encoded by Ca_03842, Ca_29073, Ca_03927, Ca_10616, Ca_11808, Ca_18712
3. a ubiquinone + (R)-lactate [in] => a ubiquinol + pyruvate [in] (EC 1.1.5.12; location: inner membrane (sensu Gram-negative Bacteria))
   enzyme: D-lactate dehydrogenase (quionone), encoded by Ca_07939

Genes (21): Ca_13106, Ca_23416, Ca_14622, Ca_02224, Ca_15748, Ca_16878, Ca_20619, Ca_29467, Ca_21663, Ca_18304, Ca_22054, Ca_18402, Ca_22210, Ca_23071, Ca_03842, Ca_29073, Ca_03927, Ca_10616, Ca_11808, Ca_18712, Ca_07939

This is the pathway methylglyoxal degradation I

Identifier: PWY-5386
Pathway class: Methylglyoxal Detoxification
Linked pathways: pyruvate -> pyruvate decarboxylation to acetyl CoA; methylglyoxal -> L-threonine degradation III (to methylglyoxal)
Evidence in the reference record: experimental

Summary (from the reference record of this pathway):
General Information: The glyoxalase system consists of two enzymes, lactoylglutathione lyase (glyoxalase I, EC 4.4.1.5) and hydroxyacylglutathione hydrolase (glyoxalase II, EC 3.1.2.6) that act coordinately to convert a variety of α-keto aldehydes into hydroxyacids in the presence of glutathione. Glyoxalase I, a Zn(II) or Ni(II) metalloprotein, is capable of forming (2-hydroxyacyl)-glutathione from a variety of α-ketoaldehydes in the presence of glutathione. These glutathione thiolesters are then hydrolyzed by glyoxalase II to form free hydroxyacids and simultaneously regenerate glutathione. The glyoxalase system has been found in all organisms studied to date; however, its exact role in the cell has still not been clearly defined. Although glyoxalase I and II can utilize a number of 2-oxoaldehydes, the primary physiological substrate of the glyoxalase system appears to be methylglyoxal (MG), a cytotoxic compound formed primarily as a byproduct of carbohydrate and lipid metabolism [PMID 2021650, 7213621, 8805566]. MG is both mutagenic and cytotoxic: it reacts with DNA to form modified guanylate residues and interstrand crosslinks; MG also reacts with proteins to form glycosylamine derivatives of arginine and lysine and hemithioacetals with cysteines. Therefore it has been postulated that one of the main roles of the glyoxalase system is the glutathione-based detoxification of MG.
